EMBL GEMs Tetragenococcus halophilus NBRC 12172: genome-scale metabolic model of Tetragenococcus halophilus NBRC 12172
Built automatically with CarveMe from the RefSeq genome (Machado et al. 2018, PMID 30192979).

The model has 1183 reactions, 884 metabolites and 511 genes. Metabolites by compartment: cytosol 638, extracellular space 145, periplasm 101.
The model file names no subsystems; reactions are grouped by the subsystem or pathway that their identifiers have in BiGG, VMH, KEGG or MetaCyc, so a group may be only a fragment of its pathway.

Subsystems (reactions, genes):
- Exchange and demand reactions: 145, 0
- Cell Envelope Biosynthesis: 104, 34
- Glycerophospholipid metabolism: 95, 11
- Nucleotide Salvage Pathway: 85, 40
- Transport: 83, 94
- Alternate Carbon Metabolism: 68, 62
- Transport, Inner Membrane: 62, 19
- Cofactor and Prosthetic Group Biosynthesis: 57, 38
- Transport, extracellular: 35, 13
- Membrane Lipid Metabolism: 27, 5
- Transport, Outer Membrane Porin: 24, 1
- Purine and Pyrimidine Biosynthesis: 22, 13
- Methionine Metabolism: 20, 8
- Glycolysis / Gluconeogenesis: 20, 28
- Inorganic Ion Transport and Metabolism: 14, 9
- Lipopolysaccharide Biosynthesis / Recycling: 14, 2
- Reactions with no subsystem: 14, 10
- Carbohydrates and related molecules: 13, 11
- Threonine and Lysine Metabolism: 13, 15
- Tyrosine, Tryptophan, and Phenylalanine Metabolism: 13, 12
- Pyruvate metabolism: 12, 8
- Cysteine Metabolism: 12, 9
- Arginine and proline metabolism: 12, 11
- Oxidative Phosphorylation: 11, 7
- Murein Recycling: 10, 4
- Pentose phosphate pathway: 10, 13
- Amino acids and related molecules: 8, 5
- Nucleotides and nucleic acids: 7, 2
- Folate Metabolism: 7, 6
- Glycine and Serine Metabolism: 7, 7
- Galactose metabolism: 6, 5
- Citric Acid Cycle: 6, 6
- Methylglyoxal Metabolism: 6, 8
- Starch and sucrose metabolism: 6, 6
- Sterol Biosynthesis: 6, 3
- Transport, Outer Membrane: 5, 0
- Alanine and Aspartate Metabolism: 5, 6
- Nitrogen metabolism: 5, 4
- Glucan Metabolism: 5, 2
- Valine, leucine, and isoleucine metabolism: 4, 1
- Butanoate metabolism: 4, 2
- Pyrimidine metabolism: 4, 3
- Vitamins and Cofactor Biosynthesis: 4, 3
- Nucleotide Metabolism: 3, 3
- TCA cycle: 3, 2
- Amino Acid Metabolism: 3, 2
- Putative Transporters: 3, 0
- Glyoxylate Metabolism: 3, 3
- Glyoxylate and dicarboxylate metabolism: 3, 2
- Central Metabolism: 3, 3
- Murein Biosynthesis: 3, 2
- Anaplerotic Reactions: 3, 2
- PHAs Metabolism: 2, 0
- Glycerolipid metabolism: 2, 3
- Histidine metabolism: 2, 2
- Aromatic Compound degradation: 2, 0
- Glycine, serine and threonine metabolism: 2, 1
- Other Amino Acid Metabolism: 2, 2
- Membrane bioenergetics: 2, 4
- Purine metabolism: 2, 2
- Fatty Acid Metabolism: 2, 0
- Folate biosynthesis: 2, 0
- Polyprenyl Metabolism: 2, 1
- Fructose and mannose metabolism: 2, 4
- Glutamate metabolism: 2, 3
- NAD Metabolism: 2, 3
- Biomass and maintenance functions: 2, 3
- Glycine, serine, alanine, and threonine metabolism: 2, 1
- Xylan Metabolism: 2, 1
- Aromatic Compounds Degradation, B Ketoadipate pathway: 1, 0
- Benzoate degradation: 1, 1
- Carbohydrate Metabolism: 1, 1
- Alternate Carbon, Butanediol Metabolism: 1, 0
- Pyruvate Met: 1, 1
- Nucleotides: 1, 1
- IMP Biosynthesis: 1, 0
- ATP-driven transport: 1, 3
- Alanine, aspartate and glutamate metabolism: 1, 1
- Alternate Carbon and Nitrogen source, Amines and Polyamines Metabolism: 1, 1
- Other function: 1, 1
- Cellulose Metabolism: 1, 1
- Energy Metabolism: 1, 0
- One carbon pool by folate: 1, 0
- DGLU transport: 1, 0
- Glutathione metabolism: 1, 1
- Citrate cycle (TCA cycle): 1, 1
- Laminarine Metabolism: 1, 1
- Inositol phosphate metabolism: 1, 0
- 1 2 Propanediol Catabolism: 1, 0
- Wood Ljungadhl Pathway: 1, 0
- Nicotinate and nicotinamide metabolism: 1, 1
- Respiration: 1, 0
- CoA Biosynthesis: 1, 1
- Pyridoxine Metabolism: 1, 0
- Raffinose Metabolism: 1, 2
- Alternate Carbon source: 1, 1
- Secondary transporters: 1, 0
- Sulfur metabolism: 1, 0
- Thiamine metabolism: 1, 0
- Tryptophan metabolism: 1, 2
- Aminosugar metabolism: 1, 1

Biomass reaction Biomass reaction: 0.000215957 10-Formyltetrahydrofolate + 0.497466 L-Alanine + 0.000215957 S-Adenosyl-L-methionine + 0.286451 L-Arginine + 0.233442 L-Asparagine + 0.233442 L-Aspartate + 52.4155 ATP + 0.00504062 Calcium + 0.00504062 Chloride + 0.000557809 Coenzyme A + 9.68419e-05 Co2+ + 0.129292 CTP + 0.000686609 Cu2+ + 0.0886878 L-Cysteine + 0.0253397 DATP + 0.0261638 DCTP + 0.0261638 DGTP + 0.0253397 DTTP + 0.000215957 Flavin adenine dinucleotide oxidized + 0.00650293 Fe2+ + 0.00756142 Fe3+ + 0.254849 L-Glutamine + 0.254849 L-Glutamate + 0.59329 Glycine + 0.208303 GTP + 47.0666 H2O + 0.0917461 L-Histidine + 0.281354 L-Isoleucine + 0.189029 Potassium + 0.436303 L-Leucine + 0.332324 L-Lysine + 0.148832 L-Methionine + 0.00840103 Magnesium + 0.000215957 5,10-Methylenetetrahydrofolate + 0.000669178 Mn2+ + 9.68419e-05 Menaquinol 8 + 0.00177318 Nicotinamide adenine dinucleotide + 0.000432883 Nicotinamide adenine dinucleotide phosphate + 0.179414 L-Phenylalanine + 0.214074 L-Proline + 0.000215957 Pyridoxal 5'-phosphate + 0.000215957 Riboflavin + 0.208977 L-Serine + 0.004201 Sulfate + 0.000215957 5,6,7,8-Tetrahydrofolate + 0.000215957 Thiamine diphosphate + 0.245675 L-Threonine + 0.0550478 L-Tryptophan + 0.133541 L-Tyrosine + 0.0968419 Undecaprenyl-diphospho-N-acetylmuramoyl-(N-acetylglucosamine)-L-ala-D-glu-meso-2,6-diaminopimeloyl-D-ala-D-ala + 0.139553 UTP + 0.409798 L-Valine + 0.000330231 Zinc => 52.2462 ADP + 52.2462 H+ + 52.242 Phosphate + 0.749462 Diphosphate